Coenzyme metabolism > chlorophyll metabolism > chlorophyll biosynthesis > chlorophyllide a oxygenase (CAO)
Beta vulgaris, MapMan bin assignment (PLAZA 5.0)

Identifier: 7.13.1.6
Parent bin: Coenzyme metabolism > chlorophyll metabolism > chlorophyll biosynthesis

Genes assigned to this bin (1):
- EL10Ac1g01020
